Organism: Ferribacterium limneticum 77, genome GCF_020510565.1 (Betaproteobacteria); 6 of 9 orthologous groups of one pathway present.

- NadB, Aspartate oxidase (COG0029; EC 1.4.3.16): KI610_RS11645 (WP_226495134.1, 526 aa)
  L-aspartate + O2 = iminosuccinate + H2O2
- NadA, Quinolinate synthase (COG0379; EC 2.5.1.72): KI610_RS18080 (WP_226496335.1, 365 aa)
  iminosuccinate + dihydroxyacetone phosphate = quinolinate + phosphate + 2 H2O + H(+)
- NadC, Nicotinate-nucleotide pyrophosphorylase (COG0157; EC 2.4.2.19): KI610_RS08990 (WP_226498305.1, 284 aa), KI610_RS10970 (WP_226495013.1, 287 aa)
  nicotinate beta-D-ribonucleotide + CO2 + diphosphate = quinolinate + 5-phospho-alpha-D-ribose 1-diphosphate + 2 H(+)
- NadD, Nicotinate mononucleotide adenylyltransferase (COG1057; EC 2.7.7.18): KI610_RS00900 (WP_226496855.1, 217 aa)
  nicotinate beta-D-ribonucleotide + ATP + H(+) = deamido-NAD(+) + diphosphate
- NadE, NAD+ synthase (COG0171; EC 6.3.1.5): KI610_RS15920 (WP_226495933.1, 538 aa)
  deamido-NAD(+) + NH4(+) + ATP = AMP + diphosphate + NAD(+) + H(+)
- PncC, Nicotinamide mononucleotide deamidase (COG1546; EC 3.5.1.42): KI610_RS18290 (WP_226496371.1, 166 aa)
  beta-nicotinamide D-ribonucleotide + H2O = nicotinate beta-D-ribonucleotide + NH4(+)
Not found in this genome: PncB (COG1488), NadR (COG1056), NadR3 (COG3172)

Pathway or system: NAD biosynthesis.
